Organism: Davidia involucrata
Source: MapMan bin assignment (PLAZA 5.0)

Genes assigned to this bin (2):
- Dinv36155
- Dinv44874

MapMan bin: Solute transport > carrier-mediated transport > DMT superfamily > glutathione transporter (CLT)
Identifier: 24.2.1.3
Parent bin: Solute transport > carrier-mediated transport > DMT superfamily
